Pathway: Protein export - Lactobacillus gasseri ATCC 33323
KEGG pathway lga03060
Organism: Lactobacillus gasseri ATCC 33323 (Prokaryotes > Bacteria > Bacilli > Lactobacillus)
Derived from the reference map by orthology, which does not show that the pathway is active here.
Class: Genetic Information Processing > Folding, sorting and degradation

The protein export is the active transport of proteins from the cytoplasm to the exterior of the cell, or to the periplasmic compartment in Gram-negative bacteria. The sec dependent pathway is the general protein export system that transports newly synthesized proteins into or across the cell membrane. The translocation channel is formed from a conserved trimeric membrane protein complex, called the Sec61/SecY complex. The twin-arginine translocation (Tat) pathway is another protein transport system that transports folded proteins in bacteria, archaea, and chloroplasts. Many Tat systems comprise three functionally different membrane proteins, TatA, TatB, and TatC, but TatA and TatE seem to have overlapping functions, with TatA having by far the more important role.

Genes
- LGAS_0310: protein translocase subunit secY/sec61 alpha [K03076]
- LGAS_0354: protein translocase subunit secE/sec61 gamma [K03073]
- LGAS_1304: Preprotein translocase subunit SecG [K03075]
- LGAS_0416: protein translocase subunit yajC [K03210]
- LGAS_1396: Preprotein translocase subunit YidC [K03217]
- LGAS_1896: Preprotein translocase subunit YidC [K03217]
- LGAS_1331: protein translocase subunit secA [K03070; EC 7.4.2.8]
- LGAS_0785: signal recognition particle subunit FFH/SRP54 (srp54) [K03106; EC 3.6.5.4]
- LGAS_0782: signal recognition particle-docking protein FtsY [K03110]
- LGAS_0790: Signal peptidase I [K03100; EC 3.4.21.89]
- LGAS_1103: Signal peptidase I [K03100; EC 3.4.21.89]
- LGAS_1015: signal peptidase II, Aspartic peptidase, MEROPS family A08 [K03101; EC 3.4.23.36]
